# Vesicle trafficking > exocytic trafficking > secretory vesicle trafficking > ECHIDNA-YIP trafficking complex > component YIP5

Organism: Chenopodium quinoa
Source: MapMan bin assignment (PLAZA 5.0)

Genes assigned to this bin (2):
- AUR62036539
- AUR62031135

Identifier: 22.5.3.2.3
Parent bin: Vesicle trafficking > exocytic trafficking > secretory vesicle trafficking > ECHIDNA-YIP trafficking complex
